Biosynthesis of unsaturated fatty acids - Niabella soli
KEGG pathway nso01040
Organism: Niabella soli (Prokaryotes > Bacteria > Bacteroidota > Niabella)
The steps and any description are KEGG's general ones. This genome's genes are matched to them by orthology.
Class: Metabolism > Lipid metabolism

Reactions
Palmitoyl-CoA => Hexadecanoic acid. Palmitoyl-CoA + H2O <=> CoA + Hexadecanoic acid (R01274, EC 3.1.2.2, 3.1.2.-). Catalysed by acyl-CoA thioesterase I: NIASO_04225, NIASO_08015.
Stearoyl-CoA => Oleoyl-CoA. Stearoyl-CoA + 2 Ferrocytochrome b5 + Oxygen + 2 H+ <=> Oleoyl-CoA + 2 Ferricytochrome b5 + 2 H2O (R02222, EC 1.14.19.1). Catalysed by stearoyl-CoA desaturase (Delta-9 desaturase): NIASO_05970.
Palmitoyl-CoA => Palmitoleoyl-CoA. Palmitoyl-CoA + 2 Ferrocytochrome b5 + Oxygen + 2 H+ <=> Palmitoleoyl-CoA + 2 Ferricytochrome b5 + 2 H2O (R12173, EC 1.14.19.1). Catalysed by stearoyl-CoA desaturase (Delta-9 desaturase): NIASO_05970.
